Pathway: Starch and sucrose metabolism - Aerococcus sp. Group 1
KEGG pathway aur00500
Organism: Aerococcus sp. Group 1 (Prokaryotes > Bacteria > Bacilli > Aerococcus)
Derived from the reference map by orthology, which does not show that the pathway is active here.
Only part of this genome's gene assignments is listed here.
Class: Metabolism > Carbohydrate metabolism

Glycogen biosynthesis, glucose-1P => glycogen/starch (module M00854, partly present):
1. D-Glucose 1-phosphate => UDP-glucose. UTP + D-Glucose 1-phosphate <=> Diphosphate + UDP-glucose (R00289, EC 2.7.7.9). Catalysed by UTP--glucose-1-phosphate uridylyltransferase: galU (HMPREF9243_0345), HMPREF9243_0660.
2. UDP-glucose => Amylose. Reaction R00292.
3. From the substrate of step 1: D-Glucose 1-phosphate => ADP-glucose. ATP + D-Glucose 1-phosphate <=> Diphosphate + ADP-glucose (R00948, EC 2.7.7.27). Catalysed by glucose-1-phosphate adenylyltransferase: glgD (HMPREF9243_1193), glgC (HMPREF9243_1194).
4. ADP-glucose => Amylose. ADP-glucose + Amylose <=> ADP + Amylose (R02421, EC 2.4.1.21). Catalysed by starch synthase: glgA (HMPREF9243_1192).
5. Amylose => Starch. Reaction R02110.

Glycogen degradation, glycogen => glucose-6P (module M00855, partly present):
1. Starch => D-Glucose 1-phosphate. Starch + Orthophosphate <=> Amylose + D-Glucose 1-phosphate (R02111, EC 2.4.1.1). Catalysed by glycogen phosphorylase: glgP (HMPREF9243_1801); pullulanase: pulA (HMPREF9243_0592).
2. D-Glucose 1-phosphate <=> D-Glucose 6-phosphate (R08639, EC 5.4.2.2). Catalysed by phosphoglucomutase: HMPREF9243_0351.

Further reactions:
* D-Glucose => D-Glucose 6-phosphate. ATP + D-Glucose <=> ADP + D-Glucose 6-phosphate (R00299, EC 2.7.1.2). Catalysed by glucokinase: HMPREF9243_1504.
* D-Glucose 6-phosphate <=> D-Fructose 6-phosphate (R00771, EC 5.3.1.9). Catalysed by glucose-6-phosphate isomerase: pgi (HMPREF9243_1338).
* alpha,alpha-Trehalose => alpha,alpha'-Trehalose 6-phosphate. alpha,alpha-Trehalose + Protein N(pi)-phospho-L-histidine <=> alpha,alpha'-Trehalose 6-phosphate + Protein histidine (R02780, EC 2.7.1.201). Catalysed by sugar PTS system EIIA component: ptbA (HMPREF9243_0371).
* Cellobiose => 6-Phospho-beta-D-glucosyl-(1,4)-D-glucose. Protein N(pi)-phospho-L-histidine + Cellobiose <=> Protein histidine + 6-Phospho-beta-D-glucosyl-(1,4)-D-glucose (R11172, EC 2.7.1.205). Catalysed by cellobiose PTS system EIIB component: HMPREF9243_0295; cellobiose PTS system EIIC component: HMPREF9243_0298.
* 6-Phospho-beta-D-glucosyl-(1,4)-D-glucose => D-Glucose 6-phosphate + D-Glucose. 6-Phospho-beta-D-glucosyl-(1,4)-D-glucose + H2O <=> D-Glucose + D-Glucose 6-phosphate (R00839, EC 3.2.1.86). Catalysed by 6-phospho-beta-glucosidase: HMPREF9243_0291.
* Starch <=> Dextrin + Maltose (R02112, EC 3.2.1.1, 3.2.1.133). Catalysed by alpha-amylase: HMPREF9243_0995; cyclomaltodextrinase / maltogenic alpha-amylase / neopullulanase: HMPREF9243_0376.
* Maltose => Maltose 6'-phosphate. Protein N(pi)-phospho-L-histidine + Maltose <=> Protein histidine + Maltose 6'-phosphate (R04111, EC 2.7.1.208). Catalysed by sugar PTS system EIIA component: ptbA.
* Cyclomaltodextrin => Maltodextrin. Cyclomaltodextrin + H2O <=> Maltodextrin (R03122, EC 3.2.1.54). Catalysed by cyclomaltodextrinase / maltogenic alpha-amylase / neopullulanase: HMPREF9243_0376.
* Maltodextrin => Maltose. Maltodextrin + H2O <=> Maltose (R11262, EC 3.2.1.1, 3.2.1.133). Catalysed by alpha-amylase: HMPREF9243_0995; cyclomaltodextrinase / maltogenic alpha-amylase / neopullulanase: HMPREF9243_0376.
* Sucrose => D-Glucose + D-Fructose. Sucrose + H2O <=> D-Fructose + D-Glucose (R00801, EC 3.2.1.26). Catalysed by beta-fructofuranosidase: HMPREF9243_0637.
* Sucrose => Sucrose 6-phosphate. Sucrose + Protein N(pi)-phospho-L-histidine <=> Sucrose 6-phosphate + Protein histidine (R00811, EC 2.7.1.211). Catalysed by sucrose PTS system EIIBCA or EIIBC component: HMPREF9243_0638.
* Sucrose 6-phosphate => D-Fructose + D-Glucose 6-phosphate. Sucrose 6-phosphate + H2O <=> D-Fructose + D-Glucose 6-phosphate (R03921, EC 3.2.1.26). Catalysed by beta-fructofuranosidase: HMPREF9243_0637.
